Folate Metabolism in Simkania negevensis Z
Subsystem of EMBL GEMs Simkania negevensis Z, a genome-scale metabolic model of Simkania negevensis Z. It holds 8 reactions and 3 genes.
The model file names no subsystems; reactions are grouped by the subsystem or pathway that their identifiers have in BiGG, VMH, KEGG or MetaCyc, so a group may be only a fragment of its pathway.

reaction | equation | compartment | EC | gene rule | PMID
DHFOR2: Dihydrofolate reductase | 7,8-Dihydrofolate + NADP+ ⇌ NADPH + Folate | cytosol | - | - | -
GCALDD: Glycolaldehyde dehydrogenase | Glycolaldehyde + H2O + NAD+ → Glycolate + 2 H+ + NADH | cytosol | 1.2.1.21 | - | -
MTHFD: Methylenetetrahydrofolate dehydrogenase (NADP) | 5,10-Methylenetetrahydrofolate + NADP+ ⇌ 5,10-Methenyltetrahydrofolate + NADPH | cytosol | 1.5.1.5 | WP_013943278.1 | -
MTHFC: Methenyltetrahydrofolate cyclohydrolase | H2O + 5,10-Methenyltetrahydrofolate ⇌ 10-Formyltetrahydrofolate + H+ | cytosol | 3.5.4.9 | WP_013943278.1 | -
FTHFD: Formyltetrahydrofolate deformylase | 10-Formyltetrahydrofolate + H2O → Formate + H+ + 5,6,7,8-Tetrahydrofolate | cytosol | 3.5.1.10 | WP_013943042.1 | -
FTHFLi: Formate-tetrahydrofolate ligase | ATP + Formate + 5,6,7,8-Tetrahydrofolate → 10-Formyltetrahydrofolate + ADP + Phosphate | cytosol | 6.3.4.3 | WP_013943278.1 | -
THFAT: Tetrahydrofolate aminomethyltransferase | H2O + 5,10-Methenyltetrahydrofolate → 5-Formyltetrahydrofolate + H+ | cytosol | 2.1.2.10 | WP_013944370.1 | -
FOMETRi: Aminomethyltransferase | 5-Formyltetrahydrofolate + H+ → H2O + 5,10-Methenyltetrahydrofolate | cytosol | 2.1.2.10 | - | -

Genes: WP_013943042.1, WP_013943278.1, WP_013944370.1